MapMan bin: RNA processing > RNA modification > methylthiolation
Species: Brassica rapa
Database: MapMan bin assignment (PLAZA 5.0)
Identifier: 16.5.6
Parent bin: RNA processing > RNA modification
Child terms with annotated genes: RNA processing > RNA modification > methylthiolation > tRNA methylthiotransferase (1)

RNA processing > RNA modification > methylthiolation > tRNA methylthiotransferase (1):
- BraA07t31389Z
